A KEGG organism pathway
Organism: Parolsenella catena (Prokaryotes > Bacteria > Actinomycetota > Parolsenella)
Projected from a reference pathway through KEGG orthologs, so not all of it need apply to this organism.

Reactions
- 2-Phosphoglycolate => Glycolate. 2-Phosphoglycolate + H2O <=> Glycolate + Orthophosphate (R01334, EC 3.1.3.18). Catalysed by phosphoglycolate phosphatase: gph (Pcatena_10610).
- Acetyl-CoA + Oxaloacetate <=> Citrate. Citrate + CoA <=> Acetyl-CoA + H2O + Oxaloacetate (R00351, EC 2.3.3.5). Catalysed by 2-methylcitrate synthase: gltA (Pcatena_03170).
- Citrate <=> cis-Aconitate. Citrate <=> cis-Aconitate + H2O (R01325, EC 4.2.1.3). Catalysed by aconitate hydratase A / 2-methylisocitrate dehydratase: acnA (Pcatena_08640).
- cis-Aconitate <=> Isocitrate. Isocitrate <=> cis-Aconitate + H2O (R01900, EC 4.2.1.3). Catalysed by aconitate hydratase A / 2-methylisocitrate dehydratase: acnA.
- L-Glutamate => L-Glutamine. ATP + L-Glutamate + Ammonia <=> ADP + Orthophosphate + L-Glutamine (R00253, EC 6.3.1.2). Catalysed by glutamine synthetase: glnA (Pcatena_03500), Pcatena_05730.
- 4-Hydroxy-2-oxoglutarate <=> Pyruvate + Glyoxylate (R00470, EC 4.1.3.42). Catalysed by 2-dehydro-3-deoxyphosphogluconate aldolase / (4S)-4-hydroxy-2-oxoglutarate aldolase: eda (Pcatena_12380).
- Ethylene glycol <=> Glycolaldehyde. Ethylene glycol + NAD+ <=> Glycolaldehyde + NADH + H+ (R01781, EC 1.1.1.77). Catalysed by lactaldehyde reductase: dhaT_1 (Pcatena_12500).

This pathway is Glyoxylate and dicarboxylate metabolism - Parolsenella catena.
KEGG pathway pcat00630
Class: Metabolism > Carbohydrate metabolism
